Organism: Secundilactobacillus kimchicus JCM 15530. Proteins placed by automatic annotation (unreviewed entries).

Sub-pathway: N(2)-acetyl-L-ornithine from L-glutamate
Step 1 of 4: amino-acid N-acetyltransferase (EC 2.3.1.1); glutamate N-acetyltransferase (EC 2.3.1.35). Genes: argJ (FC96_GL002506, A0A0R1HM08)
  L-glutamate + acetyl-CoA = N-acetyl-L-glutamate + CoA + H(+) [RHEA:24292]
  N(2)-acetyl-L-ornithine + L-glutamate = N-acetyl-L-glutamate + L-ornithine [RHEA:15349]
Step 2 of 4: acetylglutamate kinase (EC 2.7.2.8). Genes: argB (FC96_GL002505, A0A0R1HVP0)
  N-acetyl-L-glutamate + ATP = N-acetyl-L-glutamyl 5-phosphate + ADP [RHEA:14629]
Step 3 of 4: N-acetyl-gamma-glutamyl-phosphate reductase (EC 1.2.1.38). Genes: argC (FC96_GL002507, A0A0R1HLK9)
  N-acetyl-L-glutamate 5-semialdehyde + phosphate + NADP(+) = N-acetyl-L-glutamyl 5-phosphate + NADPH + H(+) [RHEA:21588]

Sub-pathway: carbamoyl phosphate from bicarbonate
Step 1 of 1: carbamoyl-phosphate synthase (glutamine-hydrolyzing) (EC 6.3.5.5). Genes: carA (FC96_GL000945, A0A0R1HQ94), carA (FC96_GL000265, A0A0R1HR74)
  hydrogencarbonate + L-glutamine + 2 ATP + H2O = carbamoyl phosphate + L-glutamate + 2 ADP + phosphate + 2 H(+) [RHEA:18633]
  L-glutamine + H2O = L-glutamate + NH4(+) [RHEA:15889]

Sub-pathway: L-arginine from L-ornithine and carbamoyl phosphate
Step 2 of 3: argininosuccinate synthase (EC 6.3.4.5). Genes: argG (FC96_GL000413, A0A0R1I155)
  L-citrulline + L-aspartate + ATP = 2-(N(omega)-L-arginino)succinate + AMP + diphosphate + H(+) [RHEA:10932]
Step 3 of 3: argininosuccinate lyase (EC 4.3.2.1). Genes: argH (FC96_GL000412, A0A0R1HVF4)
  2-(N(omega)-L-arginino)succinate = fumarate + L-arginine [RHEA:24020]

Not placed at a step:
Other members. Genes: argR (FC96_GL001175, A0A0R1HQY4), argR (FC96_GL000117, A0A0R1HRX0), argR (FC96_GL000199, A0A0R1HS55), argR (FC96_GL000451, A0A0R1HSY6)

Pathway: L-arginine biosynthesis (amino-acid biosynthesis) in Secundilactobacillus kimchicus JCM 15530.
